L-threonine biosynthesis in Phytophthora kernoviae

Class: Amino-acid biosynthesis. Proteins placed by automatic annotation (unreviewed entries).

Sub-pathway: L-threonine from L-aspartate
Step 1 of 5: aspartate kinase (EC 2.7.2.4). Genes: BBO99_00005892 (A0A3R7HVK6), BBO99_00006781 (A0A3R7KS15)
  L-aspartate + ATP = 4-phospho-L-aspartate + ADP [RHEA:23776]
Step 1 of 5: aspartate kinase (EC 2.7.2.4); homoserine dehydrogenase (EC 1.1.1.3). Genes: BBO99_00001633 (A0A421GZ01)
  L-aspartate + ATP = 4-phospho-L-aspartate + ADP [RHEA:23776]
  L-homoserine + NADP(+) = L-aspartate 4-semialdehyde + NADPH + H(+) [RHEA:15761]
Step 2 of 5: aspartate-semialdehyde dehydrogenase (EC 1.2.1.11). Genes: BBO99_00007567 (A0A3R7G5E4)
  L-aspartate 4-semialdehyde + phosphate + NADP(+) = 4-phospho-L-aspartate + NADPH + H(+) [RHEA:24284]
Step 3 of 5: homoserine dehydrogenase (EC 1.1.1.3). Genes: BBO99_00008772 (A0A3R7JPE7)
  L-homoserine + NADP(+) = L-aspartate 4-semialdehyde + NADPH + H(+) [RHEA:15761]
Step 4 of 5: homoserine kinase (EC 2.7.1.39). Genes: BBO99_00004630 (A0A421F6V0)
  L-homoserine + ATP = O-phospho-L-homoserine + ADP + H(+) [RHEA:13985]
